Urea degradation in Actinomadura meyerae

Class: Nitrogen metabolism. Proteins placed by automatic annotation (unreviewed entries).

Sub-pathway: CO(2) and NH(3) from urea (urease route)
Step 1 of 1: urease (EC 3.5.1.5). Genes: ureB (SAMN05443665_102086, A0A239L321), ureC (SAMN05443665_102087, A0A239L3J1), ureC (SAMN05443665_103749, A0A239N830), ureA (SAMN05443665_103751, A0A239N9C6), ureB (SAMN05443665_103750, A0A239N9G5)
  urea + 2 H2O + H(+) = hydrogencarbonate + 2 NH4(+) [RHEA:20557]
